L-tryptophan degradation via kynurenine pathway in Caulobacter vibrioides NA1000

Class: Amino-acid degradation. Proteins placed by automatic annotation (unreviewed entries).

Sub-pathway: L-kynurenine from L-tryptophan
Step 1 of 2: tryptophan 2,3-dioxygenase (EC 1.13.11.11). Genes: kynA (CCNA_02980, A0A0H3CAG0)
  L-tryptophan + O2 = N-formyl-L-kynurenine [RHEA:24536]
